# Staphylococcus capitis FDAARGOS_753

Carbohydrate-active enzymes of this genome, by CAZy family (locus or protein name [GenBank protein]).
Taxonomy ID: 29388
Lineage: cellular organisms; Bacteria; Bacillati; Bacillota; Bacilli; Caryophanales; Staphylococcaceae; Staphylococcus
Glycoside Hydrolases (GH) in 11 proteins; GlycosylTransferases (GT) in 22 proteins; Carbohydrate Esterases (CE) in 2 proteins; Carbohydrate-Binding Modules (CBM) in 5 proteins

GH1
  FOC61_03600 (LacG) [QKH90523.1]
GH13
  FOC61_06740 [QKH91070.1]
GH25
  FOC61_12145 [QKH92028.1]
GH32
  FOC61_04360 [QKH90658.1]
GH73
  FOC61_03105 [QKH90430.1]
  FOC61_05520 [QKH90839.1]
  FOC61_08880 [QKH91465.1]
  FOC61_01190 [QKH90098.1]
GH170
  FOC61_03060 [QKH92062.1]
GHnc
  FOC61_04090 [QKH90611.1]
  FOC61_02490 [QKH90318.1]
GT2
  FOC61_10385 [QKH91743.1]
  FOC61_10080 [QKH91687.1]
  FOC61_02760 [QKH90366.1]
  FOC61_00960 (PgaC) [QKH90060.1]
  FOC61_01845 [QKH90205.1]
GT4
  FOC61_01065 (GtfA) [QKH90077.1]
  FOC61_02780 [QKH90370.1]
  FOC61_11115 [QKH91862.1]
  FOC61_06945 (BshA) [QKH91108.1]
  FOC61_11710 [QKH91950.1]
  FOC61_00450 (GtfA) [QKH89971.1]
GT8
  FOC61_01070 (GtfB) [QKH90078.1]
  FOC61_00455 (GtfB) [QKH89972.1]
GT26
  FOC61_10415 [QKH91748.1]
GT28
  FOC61_09035 [QKH91490.1]
  FOC61_07115 [QKH91140.1]
GT51
  FOC61_04735 (SgtB) [QKH90728.1]
  FOC61_05715 [QKH90876.1]
  FOC61_06985 [QKH91116.1]
GT119
  FOC61_04145 [QKH90621.1]
  FOC61_08570 [QKH91406.1]
GTnc
  FOC61_01870 [QKH90207.1]
CE4
  FOC61_00950 (IcaB) [QKH90058.1]
CE9
  FOC61_10095 (NagA) [QKH91690.1]
CBM50
  FOC61_06845 (EbpS) [QKH91088.1]
  FOC61_09835 [QKH91643.1]
  FOC61_00600 [QKH89998.1]
CBM50+CBM50
  FOC61_10270 [QKH91721.1]
CBM50+CBM50+CBM50
  FOC61_11735 [QKH91955.1]